One subsystem of EMBL GEMs Halomonas anticariensis FP35 DSM 16096, a genome-scale metabolic model of Halomonas anticariensis FP35 DSM 16096: 3 reactions and 2 genes.
The model file names no subsystems; reactions are grouped by the subsystem or pathway that their identifiers have in BiGG, VMH, KEGG or MetaCyc, so a group may be only a fragment of its pathway.

- H+ + H2O + 5-Methylcytosine <-> Ammonium + Thymine in the cytosol. 5-Methylcytosine aminohydrolase (EC 3.5.4.1), encoded by WP_016415956.1.
- Nicotinamide adenine dinucleotide phosphate -> NMN + 3',5'-cyclic adenosine monophosphate-2'-phosphate in the cytosol. Nicotinamide adenine dinucleotide phosphate cyclase, encoded by WP_016417732.1.
- H2O + 3',5'-cyclic adenosine monophosphate-2'-phosphate -> CAMP + H+ + Phosphate in the cytosol. 3',5'-cyclic adenylate-2'-phosphate 2'-phosphatase, no gene assigned.

Genes: WP_016415956.1, WP_016417732.1

Subsystem: Nucleotide Metabolism